# Attenuated Adenomatous Polyposis Coli

Organism: Mus musculus
Source: Rat Genome Database disease ontology annotations
Evidence codes: ISO sequence orthology

Genes annotated directly (1):
- Apc (APC, WNT signaling pathway regulator): ISO from ClinVar PMID:11317365

Identifier: DOID:9002232
Synonyms: Brain Tumor-Polyposis Syndrome 2
Parent terms: is a Gardner Syndrome
